Coenzyme metabolism > molybdenum cofactor biosynthesis
Olea europaea, MapMan bin assignment (PLAZA 5.0)

Identifier: 7.1
Parent bin: Coenzyme metabolism
Child terms with annotated genes: Coenzyme metabolism > molybdenum cofactor biosynthesis > precursor Z biosynthesis (3); Coenzyme metabolism > molybdenum cofactor biosynthesis > molybdopterin biosynthesis (3); Coenzyme metabolism > molybdenum cofactor biosynthesis > molybdenum ion insertion (1); Coenzyme metabolism > molybdenum cofactor biosynthesis > modification (1)

Coenzyme metabolism > molybdenum cofactor biosynthesis > precursor Z biosynthesis (3):
Oeu007886.1, Oeu060701.1, Oeu014974.1

Coenzyme metabolism > molybdenum cofactor biosynthesis > molybdopterin biosynthesis (3):
Oeu041722.1, Oeu046204.1, Oeu057850.1

Coenzyme metabolism > molybdenum cofactor biosynthesis > molybdenum ion insertion (1):
Oeu051504.1

Coenzyme metabolism > molybdenum cofactor biosynthesis > modification (1):
Oeu036617.1
